A KEGG organism pathway
Organism: Marivirga tractuosa (Prokaryotes > Bacteria > Bacteroidota > Marivirga)
Derived from the reference map by orthology, which does not show that the pathway is active here.

Reaction sequence 1
1. L-Aspartate => 4-Phospho-L-aspartate. ATP + L-Aspartate <=> ADP + 4-Phospho-L-aspartate (R00480, EC 2.7.2.4). Catalysed by aspartate kinase: Ftrac_2847, Ftrac_2507; bifunctional aspartokinase / homoserine dehydrogenase 1: Ftrac_2862.
2. 4-Phospho-L-aspartate => L-Aspartate 4-semialdehyde. L-Aspartate 4-semialdehyde + Orthophosphate + NADP+ <=> 4-Phospho-L-aspartate + NADPH + H+ (R02291, EC 1.2.1.11). Catalysed by aspartate-semialdehyde dehydrogenase: Ftrac_2138.
3. L-Aspartate 4-semialdehyde => (2S,4S)-4-Hydroxy-2,3,4,5-tetrahydrodipicolinate. L-Aspartate 4-semialdehyde + Pyruvate <=> (2S,4S)-4-Hydroxy-2,3,4,5-tetrahydrodipicolinate + H2O (R10147, EC 4.3.3.7). Catalysed by 4-hydroxy-tetrahydrodipicolinate synthase: Ftrac_0816.
4. (2S,4S)-4-Hydroxy-2,3,4,5-tetrahydrodipicolinate => 2,3,4,5-Tetrahydrodipicolinate. 2,3,4,5-Tetrahydrodipicolinate + NAD+ + H2O <=> (2S,4S)-4-Hydroxy-2,3,4,5-tetrahydrodipicolinate + NADH + H+ (R04198, EC 1.17.1.8). Catalysed by 4-hydroxy-tetrahydrodipicolinate reductase: Ftrac_3752. Alternatively: 2,3,4,5-Tetrahydrodipicolinate + NADP+ + H2O <=> (2S,4S)-4-Hydroxy-2,3,4,5-tetrahydrodipicolinate + NADPH + H+ (R04199, EC 1.17.1.8). Catalysed by 4-hydroxy-tetrahydrodipicolinate reductase: Ftrac_3752.
5. 2,3,4,5-Tetrahydrodipicolinate <=> LL-2,6-Diaminoheptanedioate. LL-2,6-Diaminoheptanedioate + 2-Oxoglutarate <=> 2,3,4,5-Tetrahydrodipicolinate + L-Glutamate + H2O (R07613, EC 2.6.1.83). Catalysed by LL-diaminopimelate aminotransferase: Ftrac_0292.
6. LL-2,6-Diaminoheptanedioate <=> meso-2,6-Diaminoheptanedioate (R02735, EC 5.1.1.7). Catalysed by diaminopimelate epimerase: Ftrac_1759.
7. meso-2,6-Diaminoheptanedioate => L-Lysine. meso-2,6-Diaminoheptanedioate <=> L-Lysine + CO2 (R00451, EC 4.1.1.20). Catalysed by diaminopimelate decarboxylase: Ftrac_2161.

Further reactions
- 2,3,4,5-Tetrahydrodipicolinate => N-Succinyl-2-L-amino-6-oxoheptanedioate. Succinyl-CoA + 2,3,4,5-Tetrahydrodipicolinate + H2O <=> CoA + N-Succinyl-2-L-amino-6-oxoheptanedioate (R04365, EC 2.3.1.117). Catalysed by 2,3,4,5-tetrahydropyridine-2,6-dicarboxylate N-succinyltransferase: Ftrac_0688.
- meso-2,6-Diaminoheptanedioate => UDP-N-acetylmuramoyl-L-alanyl-gamma-D-glutamyl-meso-2,6-diaminopimelate. ATP + UDP-N-acetylmuramoyl-L-alanyl-D-glutamate + meso-2,6-Diaminoheptanedioate <=> ADP + Orthophosphate + UDP-N-acetylmuramoyl-L-alanyl-gamma-D-glutamyl-meso-2,6-diaminopimelate (R02788, EC 6.3.2.13). Catalysed by UDP-N-acetylmuramoyl-L-alanyl-D-glutamate--2,6-diaminopimelate ligase: Ftrac_3289.
- UDP-N-acetylmuramoyl-L-alanyl-gamma-D-glutamyl-meso-2,6-diaminopimelate => UDP-N-acetylmuramoyl-L-alanyl-D-glutamyl-6-carboxy-L-lysyl-D-alanyl-D-alanine. ATP + UDP-N-acetylmuramoyl-L-alanyl-gamma-D-glutamyl-meso-2,6-diaminopimelate + D-Alanyl-D-alanine <=> ADP + Orthophosphate + UDP-N-acetylmuramoyl-L-alanyl-D-glutamyl-6-carboxy-L-lysyl-D-alanyl-D-alanine (R04617, EC 6.3.2.10). Catalysed by Alr-MurF fusion protein: Ftrac_2421; UDP-N-acetylmuramoyl-tripeptide--D-alanyl-D-alanine ligase: Ftrac_1586.
- L-Homoserine <=> L-Aspartate 4-semialdehyde. L-Homoserine + NAD+ <=> L-Aspartate 4-semialdehyde + NADH + H+ (R01773, EC 1.1.1.3). Catalysed by homoserine dehydrogenase: Ftrac_1141; bifunctional aspartokinase / homoserine dehydrogenase 1: Ftrac_2862.
- L-Homoserine <=> L-Aspartate 4-semialdehyde. L-Homoserine + NADP+ <=> L-Aspartate 4-semialdehyde + NADPH + H+ (R01775, EC 1.1.1.3). Catalysed by homoserine dehydrogenase: Ftrac_1141; bifunctional aspartokinase / homoserine dehydrogenase 1: Ftrac_2862.

Name of this pathway: Lysine biosynthesis - Marivirga tractuosa
KEGG pathway mtt00300
Class: Metabolism > Amino acid metabolism

Modules complete in this genome
- Lysine biosynthesis, DAP aminotransferase pathway, aspartate => lysine (M00527)
